Organism: Solanum tuberosum
Source: MapMan bin assignment (Mercator4 v7, UniTato)

Genes assigned to this bin (1):
- Soltu.DM.09G004250

MapMan bin: 5 > 4 > 1 > 4
Identifier: 5.4.1.4
Parent bin: Lipid metabolism > phytosterol metabolism > plant sterol pathway
